EMBL GEMs Streptomyces glaucescens GLA O: Pyruvate metabolism
Organism: Streptomyces glaucescens GLA O
10 reactions and 10 genes.
The model file names no subsystems; reactions are grouped by the subsystem or pathway that their identifiers have in BiGG, VMH, KEGG or MetaCyc, so a group may be only a fragment of its pathway.

reaction | equation | compartment | EC | gene rule | PMID
ACKr: Acetate kinase | Acetate + ATP <-> Acetyl phosphate + ADP | cytosol | 2.7.2.15 | WP_043504213.1 | -
PTAr: Phosphotransacetylase | Acetyl-CoA + Phosphate <-> Acetyl phosphate + CoA | cytosol | 2.3.1.8 | WP_043504215.1 | -
ACS: Acetyl-CoA synthetase | Acetate + ATP + CoA -> Acetyl-CoA + AMP + Diphosphate | cytosol | 6.2.1.1 | WP_043498843.1 or WP_043502831.1 | -
ALCD2x: Alcohol dehydrogenase (ethanol) | Ethanol + NAD+ <-> Acetaldehyde + H+ + NADH | cytosol | 1.1.1.71 | WP_043499415.1 | -
LALDO: D-Lactaldehyde NAD+ oxidoreductase (glutathione-formylating) | Reduced glutathione + D-Lactaldehyde + NAD+ <-> H+ + (R)-S-Lactoylglutathione + NADH | cytosol | - | WP_043499415.1 or WP_043501711.1 | -
LDH_D: D-lactate dehydrogenase | D-Lactate + NAD+ <-> H+ + NADH + Pyruvate | cytosol | 1.1.1.28 | WP_043500117.1 | -
PFOR: Pyruvate flavodoxin oxidoreductase | CoA + H+ + Pyruvate + Flavodoxin (oxidized) - obsolete -> Acetyl-CoA + CO2 + Flavodoxin (reduced) - obsolete | cytosol | 1.2.7.-, 1.2.7.1 | WP_043499216.1 and WP_052413951.1 | -
POR5: Pyruvate synthase | CoA + 2 Flavodoxin semi oxidized + Pyruvate -> Acetyl-CoA + CO2 + 2 Flavodoxin reduced + H+ | cytosol | - | - | -
PYRDC: Pyruvate decarboxylase | H+ + Pyruvate -> Acetaldehyde + CO2 | cytosol | 4.1.1.1 | WP_043499415.1 | -
L_LACD: L LACD | L-Lactate + 2 Ferricytochrome c -> Pyruvate + 2 Ferrocytochrome c C42H53FeN8O6S2 | cytosol | - | WP_043505618.1 | -